Organism: Chryseobacterium fistulae. Proteins placed by automatic annotation (unreviewed entries).

Sub-pathway: L-tryptophan from chorismate
Step 3 of 5: phosphoribosylanthranilate isomerase (EC 5.3.1.24). Genes: trpF (CHRY9393_03012, A0A6N4XTY4)
  N-(5-phospho-beta-D-ribosyl)anthranilate = 1-(2-carboxyphenylamino)-1-deoxy-D-ribulose 5-phosphate [RHEA:21540]
Step 4 of 5: indole-3-glycerol-phosphate synthase (EC 4.1.1.48). Genes: trpC (CHRY9393_03011, A0A6N4XY60)
  1-(2-carboxyphenylamino)-1-deoxy-D-ribulose 5-phosphate + H(+) = (1S,2R)-1-C-(indol-3-yl)glycerol 3-phosphate + CO2 + H2O [RHEA:23476]
Step 5 of 5: tryptophan synthase (EC 4.2.1.20). Genes: trpB (CHRY9393_03013, A0A6N4XS71), trpA (CHRY9393_03014, A0A6N4XVR4)
  (1S,2R)-1-C-(indol-3-yl)glycerol 3-phosphate + L-serine = D-glyceraldehyde 3-phosphate + L-tryptophan + H2O [RHEA:10532]

Pathway: L-tryptophan biosynthesis (amino-acid biosynthesis) in Chryseobacterium fistulae.
